CTP biosynthesis via de novo pathway in Seonamhaeicola sediminis

Class: Pyrimidine metabolism. Proteins placed by automatic annotation (unreviewed entries).

Sub-pathway: UDP from UMP (UMPK route)
Step 1 of 1: UMP kinase (EC 2.7.4.22). Genes: pyrH (E1J38_010265, A0A562YCK1)
  UMP + ATP = UDP + ADP [RHEA:24400]

Sub-pathway: CTP from UDP
Step 2 of 2: CTP synthase (glutamine hydrolyzing) (EC 6.3.4.2). Genes: pyrG (E1J38_006390, A0A562YDA8)
  UTP + L-glutamine + ATP + H2O = CTP + L-glutamate + ADP + phosphate + 2 H(+) [RHEA:26426]
  UTP + NH4(+) + ATP = CTP + ADP + phosphate + 2 H(+) [RHEA:16597]
  L-glutamine + H2O = L-glutamate + NH4(+) [RHEA:15889]
